MapMan bin: signalling > phosphinositides > inositol-1,3,4-trisphosphate 5/6-kinase
Species: Eucalyptus grandis
Database: MapMan bin assignment (MapMan 3, Phytozome 201)
Identifier: 30.4.5
Parent bin: signalling > phosphinositides

Genes assigned to this bin (4):
LOC104443532, EUGRSUZ_L02782, LOC104455721, LOC104419801
